Organism: Tangfeifania diversioriginum. Proteins placed by automatic annotation (unreviewed entries).

Sub-pathway: L-tryptophan from chorismate
Step 2 of 5: anthranilate phosphoribosyltransferase (EC 2.4.2.18). Genes: trpD (SAMN05444280_12026, A0A1M6JH94)
  N-(5-phospho-beta-D-ribosyl)anthranilate + diphosphate = 5-phospho-alpha-D-ribose 1-diphosphate + anthranilate [RHEA:11768]
Step 3 of 5: phosphoribosylanthranilate isomerase (EC 5.3.1.24). Genes: trpF (SAMN05444280_12023, A0A1M6JH51)
  N-(5-phospho-beta-D-ribosyl)anthranilate = 1-(2-carboxyphenylamino)-1-deoxy-D-ribulose 5-phosphate [RHEA:21540]
Step 4 of 5: indole-3-glycerol-phosphate synthase (EC 4.1.1.48). Genes: trpC (SAMN05444280_12025, A0A1M6JH98)
  1-(2-carboxyphenylamino)-1-deoxy-D-ribulose 5-phosphate + H(+) = (1S,2R)-1-C-(indol-3-yl)glycerol 3-phosphate + CO2 + H2O [RHEA:23476]
Step 5 of 5: tryptophan synthase (EC 4.2.1.20). Genes: trpB (SAMN05444280_10862, A0A1M6F7N6), trpA (SAMN05444280_12021, A0A1M6JGW0), trpB (SAMN05444280_12022, A0A1M6JH06)
  (1S,2R)-1-C-(indol-3-yl)glycerol 3-phosphate + L-serine = D-glyceraldehyde 3-phosphate + L-tryptophan + H2O [RHEA:10532]

Pathway: L-tryptophan biosynthesis (amino-acid biosynthesis) in Tangfeifania diversioriginum.
